NAD(+) biosynthesis in Pontixanthobacter luteolus

Class: Cofactor biosynthesis. Proteins placed by automatic annotation (unreviewed entries).

Sub-pathway: iminoaspartate from L-aspartate (oxidase route)
Step 1 of 1: L-aspartate oxidase (EC 1.4.3.16). Genes: nadB (GRI43_09575, A0A6I4V1A9)
  L-aspartate + O2 = iminosuccinate + H2O2 [RHEA:25876]

Sub-pathway: quinolinate from L-kynurenine
Step 2 of 3: kynureninase (EC 3.7.1.3). Genes: kynU (GRI43_11955, A0A6I4V5N0)
  3-hydroxy-L-kynurenine + H2O = 3-hydroxyanthranilate + L-alanine + H(+) [RHEA:25143]
  L-kynurenine + H2O = anthranilate + L-alanine + H(+) [RHEA:16813]

Sub-pathway: quinolinate from iminoaspartate
Step 1 of 1: quinolinate synthase (EC 2.5.1.72). Genes: nadA (GRI43_08220, A0A6I4V0Z6)
  iminosuccinate + dihydroxyacetone phosphate = quinolinate + phosphate + 2 H2O + H(+) [RHEA:25888]

Sub-pathway: nicotinate D-ribonucleotide from quinolinate
Step 1 of 1: nicotinate-nucleotide diphosphorylase (carboxylating) (EC 2.4.2.19). Genes: nadC (GRI43_10545, A0A6I4V4N5)
  nicotinate beta-D-ribonucleotide + CO2 + diphosphate = quinolinate + 5-phospho-alpha-D-ribose 1-diphosphate + 2 H(+) [RHEA:12733]

Sub-pathway: deamido-NAD(+) from nicotinate D-ribonucleotide
Step 1 of 1: nicotinate-nucleotide adenylyltransferase (EC 2.7.7.18). Genes: nadD (GRI43_11070, A0A6I4V2I2)
  nicotinate beta-D-ribonucleotide + ATP + H(+) = deamido-NAD(+) + diphosphate [RHEA:22860]

Sub-pathway: NAD(+) from deamido-NAD(+) (L-Gln route)
Step 1 of 1: NAD(+) synthase (glutamine-hydrolyzing) (EC 6.3.5.1). Genes: nadE (GRI43_02235, A0A6I4V065)
  deamido-NAD(+) + L-glutamine + ATP + H2O = L-glutamate + AMP + diphosphate + NAD(+) + H(+) [RHEA:24384]
